Regulon: Carubv10023578m.g targets
Species: Capsella rubella
Database: PlantRegMap
Method: promoter motif matches that lie in conserved elements or pass the FunTFBS conservation filter

Targets with a functional binding site (FunTFBS) (40):
Carubv10000370m.g Carubv10000980m.g Carubv10001185m.g Carubv10002841m.g Carubv10004112m.g Carubv10005158m.g Carubv10006222m.g Carubv10006344m.g Carubv10007152m.g Carubv10007740m.g Carubv10008147m.g Carubv10008240m.g Carubv10009231m.g Carubv10009269m.g Carubv10010385m.g Carubv10011205m.g Carubv10011894m.g Carubv10011917m.g Carubv10013100m.g Carubv10014492m.g Carubv10014811m.g Carubv10015406m.g Carubv10015844m.g Carubv10016107m.g Carubv10016259m.g
Carubv10016294m.g Carubv10018354m.g Carubv10019812m.g Carubv10019875m.g Carubv10021349m.g Carubv10023109m.g Carubv10023795m.g Carubv10023845m.g Carubv10024406m.g Carubv10026774m.g Carubv10026916m.g Carubv10026930m.g Carubv10027129m.g Carubv10027752m.g Carubv10027970m.g

Targets with a motif in a conserved element (165):
Carubv10000175m.g, Carubv10000208m.g, Carubv10000324m.g, Carubv10000454m.g, Carubv10000596m.g, Carubv10000659m.g, Carubv10000772m.g, Carubv10001105m.g, Carubv10001379m.g, Carubv10001384m.g, Carubv10001385m.g, Carubv10001406m.g, Carubv10001738m.g, Carubv10002113m.g, Carubv10002460m.g, Carubv10002463m.g, Carubv10002600m.g, Carubv10002621m.g, Carubv10002700m.g, Carubv10002877m.g, Carubv10002894m.g, Carubv10002989m.g, Carubv10003023m.g, Carubv10003028m.g, Carubv10003100m.g,
Carubv10003121m.g, Carubv10003129m.g, Carubv10003510m.g, Carubv10003611m.g, Carubv10003714m.g, Carubv10003745m.g, Carubv10003772m.g, Carubv10004275m.g, Carubv10004443m.g, Carubv10004629m.g, Carubv10004736m.g, Carubv10005602m.g, Carubv10005634m.g, Carubv10006490m.g, Carubv10007091m.g, Carubv10007375m.g, Carubv10007408m.g, Carubv10007491m.g, Carubv10007502m.g, Carubv10007518m.g, Carubv10008273m.g, Carubv10008374m.g, Carubv10008556m.g, Carubv10008628m.g, Carubv10008685m.g,
Carubv10008712m.g, Carubv10008846m.g, Carubv10009171m.g, Carubv10009651m.g, Carubv10009658m.g, Carubv10009886m.g, Carubv10010233m.g, Carubv10010477m.g, Carubv10010526m.g, Carubv10010542m.g, Carubv10010974m.g, Carubv10010989m.g, Carubv10011240m.g, Carubv10011480m.g, Carubv10011548m.g, Carubv10011616m.g, Carubv10011741m.g, Carubv10011760m.g, Carubv10011779m.g, Carubv10012032m.g, Carubv10012071m.g, Carubv10012163m.g, Carubv10012312m.g, Carubv10012430m.g, Carubv10012446m.g,
Carubv10012506m.g, Carubv10012610m.g, Carubv10013390m.g, Carubv10013659m.g, Carubv10013664m.g, Carubv10013800m.g, Carubv10014047m.g, Carubv10014309m.g, Carubv10014789m.g, Carubv10014793m.g, Carubv10014977m.g, Carubv10015034m.g, Carubv10015282m.g, Carubv10015331m.g, Carubv10015339m.g, Carubv10015481m.g, Carubv10015591m.g, Carubv10015926m.g, Carubv10016093m.g, Carubv10016443m.g, Carubv10016897m.g, Carubv10016932m.g, Carubv10017080m.g, Carubv10017398m.g, Carubv10017596m.g,
Carubv10018192m.g, Carubv10018730m.g, Carubv10018764m.g, Carubv10019165m.g, Carubv10019166m.g, Carubv10019168m.g, Carubv10019274m.g, Carubv10019376m.g, Carubv10019730m.g, Carubv10019760m.g, Carubv10019834m.g, Carubv10019892m.g, Carubv10019959m.g, Carubv10020041m.g, Carubv10020132m.g, Carubv10020140m.g, Carubv10020141m.g, Carubv10020191m.g, Carubv10020537m.g, Carubv10020622m.g, Carubv10020938m.g, Carubv10021516m.g, Carubv10021638m.g, Carubv10021691m.g, Carubv10021976m.g,
Carubv10022068m.g, Carubv10022329m.g, Carubv10022403m.g, Carubv10022752m.g, Carubv10022783m.g, Carubv10022970m.g, Carubv10023152m.g, Carubv10023452m.g, Carubv10023654m.g, Carubv10023676m.g, Carubv10024009m.g, Carubv10024015m.g, Carubv10024644m.g, Carubv10024687m.g, Carubv10024932m.g, Carubv10025099m.g, Carubv10025280m.g, Carubv10025457m.g, Carubv10025466m.g, Carubv10025483m.g, Carubv10025635m.g, Carubv10025748m.g, Carubv10025984m.g, Carubv10026288m.g, Carubv10026624m.g,
Carubv10026684m.g, Carubv10026768m.g, Carubv10026816m.g, Carubv10027043m.g, Carubv10027111m.g, Carubv10027518m.g, Carubv10027550m.g, Carubv10027629m.g, Carubv10027704m.g, Carubv10027919m.g, Carubv10028316m.g, Carubv10028376m.g, Carubv10028497m.g, Carubv10028591m.g, Carubv10028623m.g
